Organism: Pan troglodytes
Source: TargetScanHuman 8.0
Method: default predictions from seed matches in 3' UTRs; a lower score predicts stronger repression; sites lie in this species' sequence aligned to the human 3' UTR, and genes are matched by the human symbol

Cumulative weighted context++ score -0.4 or lower (38):
- C12orf4
- COX4I1 (cytochrome c oxidase subunit 4I1)
- TM6SF1 (transmembrane 6 superfamily member 1)
- PTN (pleiotrophin)
- ETS1 (ETS proto-oncogene 1, transcription factor)
- GMFB (glia maturation factor beta)
- HACD2 (3-hydroxyacyl-CoA dehydratase 2)
- PVALB (parvalbumin)
- CHTOP (chromatin target of PRMT1)
- GNG12 (G protein subunit gamma 12)
- MTHFD1L (methylenetetrahydrofolate dehydrogenase (NADP+ dependent) 1 like)
- UBE2Q1 (ubiquitin conjugating enzyme E2 Q1)
- MTUS1 (microtubule associated scaffold protein 1)
- ICOS (inducible T cell costimulator)
- PPP1R1A (protein phosphatase 1 regulatory inhibitor subunit 1A)
- VAMP3 (vesicle associated membrane protein 3)
- THBS1 (thrombospondin 1)
- COPS4 (COP9 signalosome subunit 4)
- ZBTB18 (zinc finger and BTB domain containing 18)
- RTCB (RNA 2',3'-cyclic phosphate and 5'-OH ligase)
- NTPCR (nucleoside-triphosphatase, cancer-related)
- C16orf87
- DGKB (diacylglycerol kinase beta)
- PPM1B (protein phosphatase, Mg2+/Mn2+ dependent 1B)
- CEP20 (centrosomal protein 20)
- DES (desmin)
- SEPSECS (Sep (O-phosphoserine) tRNA:Sec (selenocysteine) tRNA synthase)
- FAM169A (family with sequence similarity 169 member A)
- TRIM33 (tripartite motif containing 33)
- MED11 (mediator complex subunit 11)
- NNT (nicotinamide nucleotide transhydrogenase)
- SLC30A9 (solute carrier family 30 member 9)
- SLC35F5 (solute carrier family 35 member F5)
- GNAQ (G protein subunit alpha q)
- FKBP1A (FKBP prolyl isomerase 1A)
- WNK4 (WNK lysine deficient protein kinase 4)
- SLC35G1 (solute carrier family 35 member G1)
- APEX1 (apurinic/apyrimidinic endodeoxyribonuclease 1)

Score from -0.4 to -0.2 (125):
ZDHHC21 SEC61A2 XKRX PANK1 ZDHHC18 RASA1 LSM5 PABPC1L ARGLU1 NUFIP2 TIA1 RBBP5 F11R SPHAR GPD2 YRDC ZBTB43 DMRT2 USF1 MBD5 N4BP2L1 SNX18 NT5C1A LEMD3 AKAP12
EN1 MAFB C10orf54 COL1A1 SULT4A1 FAM120A STAT1 SALL1 ATXN7L1 MAF PLA2G3 DGKH FRMD3 ZSCAN12 MYT1L RASSF4 SEPTIN8 VAV3 HMOX2 ADGRA2 SLCO3A1 HNF4G YBX3 PI4K2B XRN1
TSPYL1 F10 UBE2G1 MLIP SLC66A3 HUNK LGALSL CHCHD4 FRRS1L SNAP29 PPP1CB RPP25 BRD4 ZFP36L1 RNF114 TFG RAB14 PTPRT MACROD2 ATP10D NDFIP1 ARHGEF10L C7orf55-LUC7L2 IPO9 RTL6
PCGF3 FGD1 NIPAL1 HOXA3 UBLCP1 B4GALT7 ARL5A METTL21A ZBTB39 FRS2 CHL1 SCAI PDIK1L VIRMA FAF1 MANF RIMS1 SCN1A FBXW7 MBD1 HEXIM1 WAPL LTA4H CACNA2D1 TTL
CBFB ARPC1B TNFSF11 DCAF12 KCNA4 RAB30 KCND2 MAPK1IP1L PTEN NOVA1 RGS7BP VPS52 FRZB DCTN3 PTPN12 ZBTB10 PELI3 CELSR2 NRP1 PCBD2 CDH1 TERF2 NOL4 SLK MECOM

Score weaker than -0.2, or not scored (313):
AC002472.13, HSPA12A, PLD3, DAB2IP, NHS, C17H17orf75, BAMBI, PIP5KL1, SEMA6D, TGOLN2, LARP4, RP6-24A23.6, MEF2C, ZNF607, ABCB8, WNT2B, LRRC7, SRSF2, ALPK3, KLHL12, RBMS3, MSN, MARCHF3, MRRF, SCARF1,
DCUN1D3, RNF150, COA3, BRPF3, RP11-247C2.2, SRI, VWA1, LAMC1, USP7, ZNF652, ZNF579, RNF121, ZBTB20, ARHGAP32, TENT4B, SLC27A4, SLC22A23, GJA9, EIF2S1, CDON, RNF141, MSL2, CSNK2B-LY6G5B-1181, STAG2, SH3PXD2A,
MYPN, ACACB, SLC52A3, ZBTB5, ERC1, SPOCK3, PEX5L, NCKAP1L, PLEKHG3, HIF1AN, RNF149, TTC39A, AKT3, TANC1, TUBB6, CAMK2A, SHISA6, DLG2, ZFHX4, ZFAND3, GRIN1, CHEK2, MIGA2, TXLNA, PCDH1,
TBC1D15, TNRC6B, ONECUT3, HCN1, ABHD14B, DMTN, RNF217, FAM168A, PTGR3, FBXL3, TBL1XR1, TPM3, COPS2, DCAF11, FBXO33, SLC16A10, LRRC59, COLEC10, FBXO30, MACC1, GMPR, AAK1, MARK4, NONO, ARFGEF2,
UPK1B, CREB3L3, ZBTB7B, ARMCX3, GGCX, SNX30, PIRT, TSPYL5, TTK, HAUS3, BNIP2, ATF2, RUNX2, SAR1A, DNPH1, ZZZ3, AZI2, DVL3, FMOD, DNAH10OS, MAP2, CRELD1, SYT8, CRK, SIRT6,
KIAA1549L, RRM1, CINP, IP6K1, PHF20, MAN2A1, JPT1, KIF2A, ANAPC16, RIC1, PPP1R16B, ANTKMT, SLC44A1, EPOR, PPP1R3F, NFIA, RPH3A, TMEM229B, SS18L1, PBX1, HNRNPA2B1, CADM1, ADAM17, ZBTB16, STYX,
FGFR2, FTCD, ZSWIM6, PGM3, C1H1orf21, HAPLN1, IGF1, SYT2, SOX6, TACC1, SEPTIN4, TSHZ2, DNMT3A, FPGS, GNAI3, USP45, CBL, INSM1, TBC1D25, PCDHB16, SON, CACNB4, NKX2-1, CPLX2, SIK2,
JMJD1C, UBFD1, TSR1, MYCBP2, BTBD19, UBE2K, ATXN7L3B, PCDH11X, EFNA5, NFE2L1, TGFBRAP1, LCMT2, ZNF436, CLCN6, C6orf195, C9orf64, THSD7A, ESR2, RASAL1, SF3A3, DUOX1, CASTOR3P, PPP4R1, ADAMTS18, GBX2,
RGP1, HIVEP2, OSBPL3, MOG, POM121, YIF1B, ELAPOR1, DUSP16, LRCH4, CPEB3, GRK3, BRD3, MSH6, PLA2G15, ABI2, GDPD5, NDOR1, FOXP1, WNK1, LMBRD2, AP4E1, CAMK2G, SMTN, MAPT, BBX,
AP5S1, MMS19, LOC743790, ATG9A, SP6, ZBTB12, MORF4L1, LUC7L2, SOX5, AMOTL2, HSPBAP1, XIRP1, PLD1, ATXN7L3, G6PC2, KDR, PAX5, SFPQ, EXT1, ERG28, SNRPE, MATCAP1, AGPAT5, CAMK1D, TEX19,
HELZ, SEC31B, MIF4GD, GGA1, NR3C2, TSFM, TSPYL4, ADORA1, ACTR2, CD276, SV2A, DBNL, SOX4, TCF4, CDK4, SERINC5, TANC2, MNX1, FOXP2, TRMT112, MAPK1, TERT, SH3D19, ABCA9, BCL2L2,
USP15, SLC25A16, RNASEH2C, GNL1, SRGAP3, TAS1R1, SARM1, ZNF207, FBXL18, HPSE2, GTF2I, TYRO3, PEAK1, CCNQ, CNOT6, TNN, KCTD16, CTBP2, EYA3, EIF4E3, LSM14A, JDP2, FBXO32, C6orf222, CCNT2,
ALKBH6, MAP3K2, STXBP1, NEUROD1, TMEM33, SKIDA1, TOR2A, RPUSD1, GATA6, TRAF3, DALRD3, POLR3A, POLR3C

microRNA family: miR-338 (seed CCAGCAU)
Members: ptr-miR-338 UCCAGCAUCAGUGAUUUUGUUG
